MapMan bin: Vesicle trafficking > endocytic trafficking > ESCRT-mediated sorting > ESCRT-regulatory factor (ISTL)
Species: Daucus carota
Database: MapMan bin assignment (PLAZA 5.0)
Identifier: 22.4.1.5
Parent bin: Vesicle trafficking > endocytic trafficking > ESCRT-mediated sorting

Genes assigned to this bin (15):
- DCAR_007233
- DCAR_023668
- DCAR_019540
- DCAR_019987
- DCAR_026318
- DCAR_012002
- DCAR_028628
- DCAR_019188
- DCAR_017918
- DCAR_000621
- DCAR_026726
- DCAR_028714
- DCAR_014047
- DCAR_007562
- DCAR_030159
